AMP biosynthesis via de novo pathway in Cellvibrio japonicus Ueda107

Class: Purine metabolism. Proteins placed by automatic annotation (unreviewed entries).

Sub-pathway: AMP from IMP
Step 1 of 2: adenylosuccinate synthase (EC 6.3.4.4). Genes: purA (CJA_3073, B3PDB5)
  IMP + L-aspartate + GTP = N(6)-(1,2-dicarboxyethyl)-AMP + GDP + phosphate + 2 H(+) [RHEA:15753]
Step 2 of 2: adenylosuccinate lyase (EC 4.3.2.2). Genes: purB (CJA_2492, B3PKX9)
  (2S)-2-[5-amino-1-(5-phospho-beta-D-ribosyl)imidazole-4-carboxamido]succinate = 5-amino-1-(5-phospho-beta-D-ribosyl)imidazole-4-carboxamide + fumarate [RHEA:23920]
  N(6)-(1,2-dicarboxyethyl)-AMP = fumarate + AMP [RHEA:16853]
